Pathway: One carbon pool by folate - Cavia porcellus (domestic guinea pig)
KEGG pathway cpoc00670
Organism: Cavia porcellus (domestic guinea pig) (Eukaryotes > Animals > Mammals > Rodents)
Derived from the reference map by orthology, which does not show that the pathway is active here.
Class: Metabolism > Metabolism of cofactors and vitamins

## C1-unit interconversion, eukaryotes (module M00141, complete in this genome)
Step 1: Tetrahydrofolate <=> 5,10-Methylenetetrahydrofolate. 5,10-Methylenetetrahydrofolate + Glycine + H2O <=> Tetrahydrofolate + L-Serine (R00945, EC 2.1.2.1). Catalysed by glycine hydroxymethyltransferase: Shmt2 (100725949), Shmt1 (100733584).
Step 2: 5,10-Methylenetetrahydrofolate <=> 5,10-Methenyltetrahydrofolate. 5,10-Methylenetetrahydrofolate + NADP+ <=> 5,10-Methenyltetrahydrofolate + NADPH (R01220, EC 1.5.1.5). Catalysed by methylenetetrahydrofolate dehydrogenase (NADP+) / methenyltetrahydrofolate cyclohydrolase / formyltetrahydrofolate synthetase: Mthfd1 (100734825). Alternatively: 5,10-Methylenetetrahydrofolate + NAD+ <=> 5,10-Methenyltetrahydrofolate + NADH (R01218, EC 1.5.1.15). Catalysed by methylenetetrahydrofolate dehydrogenase(NAD+) / 5,10-methenyltetrahydrofolate cyclohydrolase: Mthfd2 (100715129).
Step 3: 5,10-Methenyltetrahydrofolate <=> 10-Formyltetrahydrofolate. 5,10-Methenyltetrahydrofolate + H2O <=> 10-Formyltetrahydrofolate + H+ (R01655, EC 3.5.4.9). Catalysed by methylenetetrahydrofolate dehydrogenase (NADP+) / methenyltetrahydrofolate cyclohydrolase / formyltetrahydrofolate synthetase: Mthfd1; methylenetetrahydrofolate dehydrogenase(NAD+) / 5,10-methenyltetrahydrofolate cyclohydrolase: Mthfd2.
Step 4: 10-Formyltetrahydrofolate <=> Tetrahydrofolate. Tetrahydrofolate + Formate + ATP <=> ADP + Orthophosphate + 10-Formyltetrahydrofolate (R00943, EC 6.3.4.3). Catalysed by methylenetetrahydrofolate dehydrogenase (NADP+) / methenyltetrahydrofolate cyclohydrolase / formyltetrahydrofolate synthetase: Mthfd1; monofunctional C1-tetrahydrofolate synthase, mitochondrial: Mthfd1l (100733031).

## Methionine degradation (module M00035, complete in this genome)
Step 1: L-Methionine => S-Adenosyl-L-methionine. Orthophosphate + Diphosphate + S-Adenosyl-L-methionine <=> ATP + L-Methionine + H2O (R00177, EC 2.5.1.6). Catalysed by S-adenosylmethionine synthetase: Mat1a (100728681), Mat2a (100729260), Mat2b (100733146).
Step 2: S-Adenosyl-L-methionine => S-Adenosyl-L-homocysteine. S-Adenosyl-L-methionine + DNA cytosine <=> S-Adenosyl-L-homocysteine + 5-Methylcytosine in DNA (R04858, EC 2.1.1.37). Catalysed by DNA (cytosine-5)-methyltransferase 1: Dnmt1 (100717406); DNA (cytosine-5)-methyltransferase 3: Dnmt3a (100721625).
Step 3: S-Adenosyl-L-homocysteine => L-Homocysteine. S-Adenosyl-L-homocysteine + H2O <=> Adenosine + L-Homocysteine (R00192, EC 3.13.2.1). Catalysed by adenosylhomocysteinase: Ahcyl2 (100719804), Ahcy (100723355), Ahcyl1 (100733369).
Step 4: L-Serine + L-Homocysteine => L-Cystathionine. L-Serine + L-Homocysteine <=> L-Cystathionine + H2O (R01290, EC 4.2.1.22). Catalysed by cystathionine beta-synthase: Cbs (100734876).

## Betaine biosynthesis, choline => betaine (module M00555, complete in this genome)
Step 1: Choline => Betaine aldehyde. Choline + Acceptor <=> Betaine aldehyde + Reduced acceptor (R01025, EC 1.1.99.1). Catalysed by choline dehydrogenase: Chdh (100725002).
Step 2: Betaine aldehyde => Betaine. Betaine aldehyde + NAD+ + H2O <=> Betaine + NADH + 2 H+ (R02565, EC 1.2.1.8). Catalysed by aldehyde dehydrogenase family 7 member A1: Aldh7a1 (100732238). Alternatively: Betaine aldehyde + NADP+ + H2O <=> Betaine + NADPH + 2 H+ (R02566, EC 1.2.1.8). Catalysed by aldehyde dehydrogenase family 7 member A1: Aldh7a1.

## Betaine metabolism, animals, betaine => glycine (module M00974, complete in this genome)
Step 1: Betaine => N,N-Dimethylglycine. Betaine + L-Homocysteine <=> N,N-Dimethylglycine + L-Methionine (R02821, EC 2.1.1.5). Catalysed by betaine-homocysteine S-methyltransferase: Bhmt (100724631).
Step 2: N,N-Dimethylglycine => Sarcosine. N,N-Dimethylglycine + Tetrahydrofolate + Electron-transferring flavoprotein <=> Sarcosine + 5,10-Methylenetetrahydrofolate + Reduced electron-transferring flavoprotein (R01565, EC 1.5.8.4). Catalysed by dimethylglycine dehydrogenase: Dmgdh (100724353).
Step 3: Sarcosine => Glycine. Sarcosine + Tetrahydrofolate + Electron-transferring flavoprotein <=> Glycine + 5,10-Methylenetetrahydrofolate + Reduced electron-transferring flavoprotein (R00611, EC 1.5.8.3). Catalysed by sarcosine dehydrogenase: Sardh (100718504).

## Further reactions
  L-Cystathionine => L-Cysteine. L-Cystathionine + H2O <=> L-Cysteine + Ammonia + 2-Oxobutanoate (R01001, EC 4.4.1.1). Catalysed by cystathionine gamma-lyase: Cth (100720299).
  5-Methyltetrahydrofolate <=> Tetrahydrofolate. 5-Methyltetrahydrofolate + L-Homocysteine <=> Tetrahydrofolate + L-Methionine (R00946, EC 2.1.1.13). Catalysed by 5-methyltetrahydrofolate--homocysteine methyltransferase: Mtr (100714133).
  Tetrahydrofolate <=> 5,10-Methylenetetrahydrofolate. [Protein]-S8-aminomethyldihydrolipoyllysine + Tetrahydrofolate <=> Dihydrolipoylprotein + 5,10-Methylenetetrahydrofolate + Ammonia (R04125, EC 2.1.2.10). Catalysed by glycine cleavage system T protein (aminomethyltransferase): Amt (100729673).
  5,10-Methylenetetrahydrofolate => 5-Methyltetrahydrofolate. 5-Methyltetrahydrofolate + NADP+ <=> 5,10-Methylenetetrahydrofolate + NADPH + H+ (R01224, EC 1.5.1.53). Catalysed by methylenetetrahydrofolate reductase (NADPH): Mthfr (100715703).
  5,10-Methylenetetrahydrofolate <=> Dihydrofolate. dUMP + 5,10-Methylenetetrahydrofolate <=> Dihydrofolate + dTMP (R02101, EC 2.1.1.45). Catalysed by thymidylate synthase: Tyms (100720541).
  Dihydrofolate <=> Tetrahydrofolate. Tetrahydrofolate + NAD+ <=> Dihydrofolate + NADH + H+ (R00936, EC 1.5.1.3). Catalysed by dihydrofolate reductase: Dhfr (100729225).
  Dihydrofolate <=> Tetrahydrofolate. Tetrahydrofolate + NADP+ <=> Dihydrofolate + NADPH + H+ (R00939, EC 1.5.1.3). Catalysed by dihydrofolate reductase: Dhfr.
  5,10-Methenyltetrahydrofolate => Folinic acid. Folinic acid <=> 5,10-Methenyltetrahydrofolate + H2O (R02300, EC 2.1.2.10). Catalysed by glycine cleavage system T protein (aminomethyltransferase): Amt.
  Folinic acid => 5,10-Methenyltetrahydrofolate. ATP + Folinic acid + H+ <=> ADP + Orthophosphate + 5,10-Methenyltetrahydrofolate (R02301, EC 6.3.3.2). Catalysed by 5-formyltetrahydrofolate cyclo-ligase: Mthfs (101787293).
  5,10-Methenyltetrahydrofolate <=> 5-Formiminotetrahydrofolate. 5-Formiminotetrahydrofolate + H+ <=> 5,10-Methenyltetrahydrofolate + Ammonia (R02302, EC 4.3.1.4). Catalysed by glutamate formiminotransferase / formiminotetrahydrofolate cyclodeaminase: Ftcd (100731799).
  5-Formiminotetrahydrofolate <=> Tetrahydrofolate. 5-Formiminotetrahydrofolate + L-Glutamate <=> Tetrahydrofolate + N-Formimino-L-glutamate (R02287, EC 2.1.2.5). Catalysed by glutamate formiminotransferase / formiminotetrahydrofolate cyclodeaminase: Ftcd.
  5,10-Methenyltetrahydrofolate => Tetrahydrofolate. 5'-Phosphoribosylglycinamide + 5,10-Methenyltetrahydrofolate + H2O <=> 5'-Phosphoribosyl-N-formylglycinamide + Tetrahydrofolate (R04326, EC 2.1.2.2). Catalysed by phosphoribosylamine--glycine ligase / phosphoribosylglycinamide formyltransferase / phosphoribosylformylglycinamidine cyclo-ligase: Gart (100729412).
  Folinic acid => Tetrahydrofolate. Folinic acid + L-Glutamate <=> Tetrahydrofolate + N-Formyl-L-glutamate (R03189, EC 2.1.2.5). Catalysed by glutamate formiminotransferase / formiminotetrahydrofolate cyclodeaminase: Ftcd.
  10-Formyltetrahydrofolate => Tetrahydrofolate. 10-Formyltetrahydrofolate + NADP+ + H2O <=> Tetrahydrofolate + CO2 + NADPH + H+ (R00941, EC 1.5.1.6). Catalysed by formyltetrahydrofolate dehydrogenase: Aldh1l2 (100717976), Aldh1l1 (100730205).
  10-Formyltetrahydrofolate <=> Tetrahydrofolate. 10-Formyltetrahydrofolate + 5'-Phosphoribosylglycinamide <=> Tetrahydrofolate + 5'-Phosphoribosyl-N-formylglycinamide (R04325, EC 2.1.2.2). Catalysed by phosphoribosylamine--glycine ligase / phosphoribosylglycinamide formyltransferase / phosphoribosylformylglycinamidine cyclo-ligase: Gart.
  10-Formyltetrahydrofolate <=> Tetrahydrofolate. 10-Formyltetrahydrofolate + 1-(5'-Phosphoribosyl)-5-amino-4-imidazolecarboxamide <=> Tetrahydrofolate + 1-(5'-Phosphoribosyl)-5-formamido-4-imidazolecarboxamide (R04560, EC 2.1.2.3). Catalysed by phosphoribosylaminoimidazolecarboxamide formyltransferase / IMP cyclohydrolase: Atic (100726313).
  Glycine + S-Adenosyl-L-methionine => Sarcosine + S-Adenosyl-L-homocysteine. S-Adenosyl-L-methionine + Glycine <=> S-Adenosyl-L-homocysteine + Sarcosine (R00367, EC 2.1.1.20). Catalysed by glycine N-methyltransferase: Gnmt (100717389).
  L-Homocysteine => L-Methionine. S-Methyl-L-methionine + L-Homocysteine <=> 2 L-Methionine (R11063, EC 2.1.1.10). Catalysed by homocysteine S-methyltransferase: Bhmt2 (100718920).
  Folate => Tetrahydrofolate. Tetrahydrofolate + 2 NAD+ <=> Folate + 2 NADH + 2 H+ (R00937, EC 1.5.1.3). Catalysed by dihydrofolate reductase: Dhfr.
  Folate => Tetrahydrofolate. Tetrahydrofolate + 2 NADP+ <=> Folate + 2 NADPH + 2 H+ (R00940, EC 1.5.1.3). Catalysed by dihydrofolate reductase: Dhfr.
  Folate <=> Dihydrofolate. Dihydrofolate + NAD+ <=> Folate + NADH + H+ (R02235, EC 1.5.1.3). Catalysed by dihydrofolate reductase: Dhfr.
  Folate <=> Dihydrofolate. Dihydrofolate + NADP+ <=> Folate + NADPH + H+ (R02236, EC 1.5.1.3). Catalysed by dihydrofolate reductase: Dhfr.

## Other genes on the map
  Gldc (100714862): LOW QUALITY PROTEIN: glycine dehydrogenase (decarboxylating), mitochondrial [K00281; EC 1.4.4.2]
  Dld (100721798): dihydrolipoyl dehydrogenase, mitochondrial [K00382; EC 1.8.1.4]
  Gcsh (100721850): glycine cleavage system H protein, mitochondrial [K02437]

## Modules complete in this genome
  Methionine degradation (M00035)
  C1-unit interconversion, eukaryotes (M00141)
  Cysteine biosynthesis, homocysteine + serine => cysteine (M00338)
  Betaine biosynthesis, choline => betaine (M00555)
  Glycine cleavage system (M00621)
  Betaine metabolism, animals, betaine => glycine (M00974)
